Pathway: O-Antigen repeat unit biosynthesis - Mycolicibacter sinensis
KEGG pathway mjd00542
Organism: Mycolicibacter sinensis (Prokaryotes > Bacteria > Actinomycetota > Mycolicibacter)
Projected from a reference pathway through KEGG orthologs, so not all of it need apply to this organism.
Class: Metabolism > Glycan biosynthesis and metabolism

Genes
* rfe (JDM601_1301): undecaprenyl-phosphate alpha-N-acetylglucosaminyltransferase Rfe [K02851; EC 2.7.8.33, 2.7.8.35]
